Organism: Mus musculus (translated from human by orthology)

Regulation collected from pathway and interaction resources:
Ar (Androgen receptor) regulates transcription of [this gene product] [HTRIdb; PMID 20610535]
Nrf1 (Nuclear respiratory factor 1) induces transcription of [this gene product] [ExTRI, GOA; PMID 19674972]
Binding partners, no direction known: Actb [HPRD, SPIKE; PMID 8780737, 16713569]; Atxn1 [HPRD, IntAct, SPIKE; PMID 16713569, 32814053]; Chrna4 [HPRD, SPIKE; PMID 12202488, 16713569]; Dtx2 [HPRD, HuRI, IntAct, SPIKE; PMID 16189514, 25416956, 32296183, 16713569]; Fam131c [HPRD, HuRI, IntAct, SPIKE; PMID 16189514, 25416956, 32296183, 17145710]

Target: Vsnl1
Identifier: P62761
Protein name: Visinin-like protein 1